Peptidoglycan recycling in Saccharopolyspora erythraea NRRL 2338

Class: Cell wall biogenesis. Proteins placed by automatic annotation (unreviewed entries).

Member: anhydro-N-acetylmuramic acid kinase (EC 2.7.1.170). Genes: anmK (SACE_6067, A4FMG5)
  1,6-anhydro-N-acetyl-beta-muramate + ATP + H2O = N-acetyl-D-muramate 6-phosphate + ADP + H(+) [RHEA:24952]
